Biotin metabolism in Aeromonas bestiarum
Subsystem of Aeromonas_bestiarum_S12_bc12__testmultiplegenomes_RAST_fbamodel_SEED_model (TheMEMOLab/SalmonMicrobialGenomeAtlas_SMGA), a genome-scale metabolic model of Aeromonas bestiarum. It holds 6 reactions and 5 genes.
The model file names no subsystems; reactions are grouped by the subsystem or pathway that their identifiers have in BiGG, VMH, KEGG or MetaCyc, so a group may be only a fragment of its pathway.

1. Biotin:CoA ligase (AMP-forming) (rxn00792_c0), EC 6.2.1.11, 6.3.4.10, 6.3.4.11
   ATP + BIOT → PPi + Biotinyl-5-AMP  (cytosol_0)
   Genes: Aeromonas_bestiarum_S12_bc12__testmultiplegenomes.RAST.CDS.175

2. Biotinyl-5'-AMP:apo-[carboxylase] ligase (AMP-forming) (rxn06864_c0), EC 6.3.4.10, 6.3.4.11, 6.3.4.15
   Biotinyl-5-AMP + Apo-[carboxylase] ⇌ AMP + H+ + Holo-[carboxylase]  (cytosol_0)
   Genes: Aeromonas_bestiarum_S12_bc12__testmultiplegenomes.RAST.CDS.175

3. 6 Carboxyhexanoyl CoA L alanine C carboxyhexanoyltransferase decarboxylating (rxn02297_c0), EC 2.3.1.47
   L-Alanine + H+ + Pimeloyl-CoA → CoA + CO2 + 8-Amino-7-oxononanoate  (cytosol_0)
   Genes: Aeromonas_bestiarum_S12_bc12__testmultiplegenomes.RAST.CDS.2853

4. S-Adenosyl-L-methionine:8-amino-7-oxononanoate aminotransferase (rxn02312_c0), EC 2.6.1.62
   S-Adenosyl-L-methionine + 8-Amino-7-oxononanoate ⇌ 7-8-Diaminononanoate + S-Adenosyl-4-methylthio-2-oxobutanoate  (cytosol_0)
   Genes: Aeromonas_bestiarum_S12_bc12__testmultiplegenomes.RAST.CDS.2856

5. 7,8-Diaminononanoate:carbon-dioxide cyclo-ligase (rxn02277_c0), EC 6.3.3.3
   ATP + CO2 + 7-8-Diaminononanoate → ADP + Phosphate + 3 H+ + Dethiobiotin  (cytosol_0)
   Genes: Aeromonas_bestiarum_S12_bc12__testmultiplegenomes.RAST.CDS.2851

6. pimelyl acyl carrier protein methyl ester hydrolase (rxn16573_c0), EC 3.1.1.85
   H2O + O-[S-(6-methoxycarbonylhexanoyl)pantetheine-4'-phosphoryl]-L-serine(1-) residue ⇌ Methanol + 7-Hydroxy-7-oxoheptanoyl-[acyl-carrier protein]  (cytosol_0)
   Genes: Aeromonas_bestiarum_S12_bc12__testmultiplegenomes.RAST.CDS.4203

Genes: Aeromonas_bestiarum_S12_bc12__testmultiplegenomes.RAST.CDS.175, Aeromonas_bestiarum_S12_bc12__testmultiplegenomes.RAST.CDS.2856, Aeromonas_bestiarum_S12_bc12__testmultiplegenomes.RAST.CDS.2851, Aeromonas_bestiarum_S12_bc12__testmultiplegenomes.RAST.CDS.2853, Aeromonas_bestiarum_S12_bc12__testmultiplegenomes.RAST.CDS.4203